A KEGG organism pathway
Organism: Pseudomonas simiae PCL1751 (Prokaryotes > Bacteria > other Gammaproteobacteria > Pseudomonas)
Projected from a reference pathway through KEGG orthologs, so not all of it need apply to this organism.

Genes:
- rnc (PF1751_v1c10180): ribonuclease III [K03685; EC 3.1.26.3]
- PF1751_v1c06170: hypothetical protein [K07178; EC 2.7.11.1]
- orn (PF1751_v1c04800): oligoribonuclease [K13288; EC 3.1.-.-]

Name of this pathway: Ribosome biogenesis in eukaryotes - Pseudomonas simiae PCL1751
KEGG pathway pfw03008
Class: Genetic Information Processing > Translation
